AMP biosynthesis via salvage pathway in Polynucleobacter brandtiae

Class: Purine metabolism. Proteins placed by automatic annotation (unreviewed entries).

Sub-pathway: AMP from ADP
Step 1 of 1: adenylate kinase (EC 2.7.4.3). Genes: adk (B0G85_0945, A0A2M8VR92)
  AMP + ATP = 2 ADP [RHEA:12973]

Sub-pathway: AMP from adenine
Step 1 of 1: adenine phosphoribosyltransferase (EC 2.4.2.7). Genes: apt (B0G85_0096, A0A2M8VXX7)
  AMP + diphosphate = 5-phospho-alpha-D-ribose 1-diphosphate + adenine [RHEA:16609]
